Lipoprotein biosynthesis (N-acyl transfer) in Mesorhizobium helmanticense

Class: Protein modification. Proteins placed by automatic annotation (unreviewed entries).

Member: apolipoprotein N-acyltransferase (EC 2.3.1.269). Genes: lnt (C9427_12285, A0A2T4IXF8)
  N-terminal S-1,2-diacyl-sn-glyceryl-L-cysteinyl-[lipoprotein] + a glycerophospholipid = N-acyl-S-1,2-diacyl-sn-glyceryl-L-cysteinyl-[lipoprotein] + a 2-acyl-sn-glycero-3-phospholipid + H(+) [RHEA:48228]
